Tetrahydrofolate interconversion in Tsukamurella sputi

Class: One-carbon metabolism. Proteins placed by automatic annotation (unreviewed entries).

Member: glycine hydroxymethyltransferase (EC 2.1.2.1). Genes: glyA (FK268_15135, A0A5C5RN24)
  (6R)-5,10-methylene-5,6,7,8-tetrahydrofolate + glycine + H2O = (6S)-5,6,7,8-tetrahydrofolate + L-serine [RHEA:15481]
Member: methylenetetrahydrofolate reductase (NADH) (EC 1.5.1.54); methylenetetrahydrofolate reductase [NAD(P)H] (EC 1.5.1.20). Genes: metF (FK268_00905, A0A5C5RT85)
  (6S)-5-methyl-5,6,7,8-tetrahydrofolate + NAD(+) = (6R)-5,10-methylene-5,6,7,8-tetrahydrofolate + NADH + H(+) [RHEA:19821]
Member: methylenetetrahydrofolate dehydrogenase (NADP(+)) (EC 1.5.1.5); methenyltetrahydrofolate cyclohydrolase (EC 3.5.4.9). Genes: folD (FK268_09060, A0A5C5RRK8)
  (6R)-5,10-methylene-5,6,7,8-tetrahydrofolate + NADP(+) = (6R)-5,10-methenyltetrahydrofolate + NADPH [RHEA:22812]
  (6R)-5,10-methenyltetrahydrofolate + H2O = (6R)-10-formyltetrahydrofolate + H(+) [RHEA:23700]
Member: methenyltetrahydrofolate cyclohydrolase (EC 3.5.4.9); methylenetetrahydrofolate dehydrogenase (NADP(+)) (EC 1.5.1.5). Genes: folD (FK268_04455, A0A5C5RWB2)
  (6R)-5,10-methenyltetrahydrofolate + H2O = (6R)-10-formyltetrahydrofolate + H(+) [RHEA:23700]
  (6R)-5,10-methylene-5,6,7,8-tetrahydrofolate + NADP(+) = (6R)-5,10-methenyltetrahydrofolate + NADPH [RHEA:22812]
